# Butanoate metabolism - Limnobacter profundi
KEGG pathway limn00650
Organism: Limnobacter profundi (Prokaryotes > Bacteria > Betaproteobacteria > Limnobacter)
Derived from the reference map by orthology, which does not show that the pathway is active here.
Class: Metabolism > Carbohydrate metabolism

Ketone body biosynthesis, acetyl-CoA => acetoacetate/3-hydroxybutyrate/acetone (module M00088, partly present)
1) Acetyl-CoA <=> Acetoacetyl-CoA. 2 Acetyl-CoA <=> CoA + Acetoacetyl-CoA (R00238, EC 2.3.1.9). Catalysed by acetyl-CoA C-acetyltransferase: HKT17_08395, HKT17_09040, HKT17_09060, HKT17_13350.
2) Acetoacetyl-CoA + Acetyl-CoA => (S)-3-Hydroxy-3-methylglutaryl-CoA. Reaction R01978. No gene is listed for this step.
3) (S)-3-Hydroxy-3-methylglutaryl-CoA => Acetoacetate + Acetyl-CoA. (S)-3-Hydroxy-3-methylglutaryl-CoA <=> Acetyl-CoA + Acetoacetate (R01360, EC 4.1.3.4). Catalysed by hydroxymethylglutaryl-CoA lyase: HKT17_14570.
4) Acetoacetate <=> (R)-3-Hydroxybutanoate. (R)-3-Hydroxybutanoate + NAD+ <=> Acetoacetate + NADH + H+ (R01361, EC 1.1.1.30). Catalysed by 3-hydroxybutyrate dehydrogenase: HKT17_05180.
5) From the product of step 3: Acetoacetate => Acetone. Reaction R01366. No gene is listed for this step.

Further reactions
- Succinate semialdehyde => Succinate. Succinate semialdehyde + NAD+ + H2O <=> Succinate + NADH + H+ (R00713, EC 1.2.1.16). Catalysed by succinate-semialdehyde dehydrogenase / glutarate-semialdehyde dehydrogenase: HKT17_11690, HKT17_12280.
- Succinate semialdehyde => Succinate. Succinate semialdehyde + NADP+ + H2O <=> Succinate + NADPH + H+ (R00714, EC 1.2.1.16, 1.2.1.79). Catalysed by succinate-semialdehyde dehydrogenase / glutarate-semialdehyde dehydrogenase: HKT17_11690, HKT17_12280.
- Acetoacetate <=> Acetoacetyl-CoA. Succinyl-CoA + Acetoacetate <=> Succinate + Acetoacetyl-CoA (R00410, EC 2.8.3.5). Catalysed by 3-oxoacid CoA-transferase subunit A: HKT17_05935; 3-oxoacid CoA-transferase subunit B: HKT17_05940.
- Succinate <=> Fumarate. Quinone + Succinate <=> Hydroquinone + Fumarate (R02164, EC 1.3.5.1). Catalysed by succinate dehydrogenase flavoprotein subunit: HKT17_09145; succinate dehydrogenase iron-sulfur subunit: HKT17_09140; succinate dehydrogenase cytochrome b subunit: sdhC (HKT17_09155); succinate dehydrogenase membrane anchor subunit: sdhD (HKT17_09150).
- (R)-Malate <=> Pyruvate. (R)-Malate + NAD+ <=> Pyruvate + CO2 + NADH + H+ (R00215, EC 1.1.1.83). Catalysed by tartrate dehydrogenase/decarboxylase / D-malate dehydrogenase: HKT17_14680.
- Pyruvate => (S)-2-Acetolactate. (S)-2-Acetolactate + CO2 <=> 2 Pyruvate (R00226, EC 2.2.1.6). Catalysed by acetolactate synthase I/II/III large subunit: HKT17_05785, HKT17_14265; acetolactate synthase I/III small subunit: ilvN (HKT17_05790).
- Butanal => Butanoyl-CoA. Butanal + CoA + NAD+ <=> Butanoyl-CoA + NADH + H+ (R01172, EC 1.2.1.10, 1.2.1.87). Catalysed by acetaldehyde/propanal dehydrogenase: HKT17_03825.
- Crotonoyl-CoA <=> (S)-3-Hydroxybutanoyl-CoA. (S)-3-Hydroxybutanoyl-CoA <=> Crotonoyl-CoA + H2O (R03026, EC 4.2.1.17). Catalysed by enoyl-CoA hydratase: HKT17_13065; 3-hydroxyacyl-CoA dehydrogenase / enoyl-CoA hydratase / 3-hydroxybutyryl-CoA epimerase: HKT17_13345.
- (S)-3-Hydroxybutanoyl-CoA <=> Acetoacetyl-CoA. (S)-3-Hydroxybutanoyl-CoA + NAD+ <=> Acetoacetyl-CoA + NADH + H+ (R01975, EC 1.1.1.35). Catalysed by 3-hydroxyacyl-CoA dehydrogenase / enoyl-CoA hydratase / 3-hydroxybutyryl-CoA epimerase: HKT17_13345; 3-hydroxyacyl-CoA dehydrogenase: HKT17_02275.
- (S)-3-Hydroxybutanoyl-CoA <=> (R)-3-Hydroxybutanoyl-CoA (R03276, EC 5.1.2.3). Catalysed by 3-hydroxyacyl-CoA dehydrogenase / enoyl-CoA hydratase / 3-hydroxybutyryl-CoA epimerase: HKT17_13345.
- (R)-3-Hydroxybutanoyl-CoA <=> Acetoacetyl-CoA. (R)-3-Hydroxybutanoyl-CoA + NADP+ <=> Acetoacetyl-CoA + NADPH + H+ (R01977, EC 1.1.1.36). Catalysed by acetoacetyl-CoA reductase: phbB (HKT17_09055).
- (R)-3-Hydroxybutanoyl-CoA <=> Poly-beta-hydroxybutyrate. n (R)-3-Hydroxybutanoyl-CoA <=> Poly-beta-hydroxybutyrate + n CoA (R04254, EC 2.3.1.304). Catalysed by poly[(R)-3-hydroxyalkanoate] polymerase subunit PhaC: HKT17_01340, HKT17_04025, phaC (HKT17_09065).
- Poly-beta-hydroxybutyrate <=> (R)-3-((R)-3-Hydroxybutanoyloxy)butanoate. Poly-beta-hydroxybutyrate + H2O <=> Poly[(R)-3-hydroxybutanoate]x + (R)-3-((R)-3-Hydroxybutanoyloxy)butanoate (R05118, EC 3.1.1.75). Catalysed by poly(3-hydroxybutyrate) depolymerase: HKT17_09530.
- Maleic acid <=> Fumarate (R01087, EC 5.2.1.1). Catalysed by maleate isomerase: HKT17_15030.
